Amino Acid Metabolism in Nonomuraea jiangxiensis CGMCC 4 6533
Subsystem of EMBL GEMs Nonomuraea jiangxiensis CGMCC 4 6533, a genome-scale metabolic model of Nonomuraea jiangxiensis CGMCC 4 6533. It holds 3 reactions and 5 genes.
The model file names no subsystems; reactions are grouped by the subsystem or pathway that their identifiers have in BiGG, VMH, KEGG or MetaCyc, so a group may be only a fragment of its pathway.

- L-Alanine + H2O + NAD+ → H+ + NADH + Ammonium + Pyruvate in the cytosol. L-alanine dehydrogenase (EC 1.4.1.1), encoded by WP_090933616.1.
- Glyceraldehyde 3-phosphate + L-Glutamine + Alpha-D-Ribose 5-phosphate → L-Glutamate + H+ + 3 H2O + Phosphate + Pyridoxal 5'-phosphate in the cytosol. Pyridoxal-5-phosphate synthase, encoded by WP_090945372.1 and WP_090945374.1.
- N2-Acetyl-L-ornithine + L-Glutamate ⇌ N-Acetyl-L-glutamate + Ornithine in the cytosol. Ornithine transacetylase (EC 2.3.1.35), encoded by WP_090936790.1 or WP_090945443.1.

Genes: WP_090933616.1, WP_090936790.1, WP_090945443.1, WP_090945372.1, WP_090945374.1